# RNA biosynthesis > organelle machinery > RNA polymerase activities > plastid-encoded RNA polymerase (PEP) complex > core components

Organism: Brachypodium distachyon
Source: MapMan bin assignment (PLAZA 5.0)

RNA biosynthesis > organelle machinery > RNA polymerase activities > plastid-encoded RNA polymerase (PEP) complex > core components > core component RpoA (2):
- Bradi4g01015
- rpoA (RNA polymerase alpha subunit)

RNA biosynthesis > organelle machinery > RNA polymerase activities > plastid-encoded RNA polymerase (PEP) complex > core components > core component RpoB (1):
- Bradi1g39226

RNA biosynthesis > organelle machinery > RNA polymerase activities > plastid-encoded RNA polymerase (PEP) complex > core components > core component RpoC1 (3):
- Bradi1g39227
- Bradi4g17461
- Bradi5g23815

RNA biosynthesis > organelle machinery > RNA polymerase activities > plastid-encoded RNA polymerase (PEP) complex > core components > core component RpoC2 (2):
Bradi5g23822, LOC106865719

Identifier: 15.6.1.2.1
Parent bin: RNA biosynthesis > organelle machinery > RNA polymerase activities > plastid-encoded RNA polymerase (PEP) complex
Child terms with annotated genes: RNA biosynthesis > organelle machinery > RNA polymerase activities > plastid-encoded RNA polymerase (PEP) complex > core components > core component RpoA (2); RNA biosynthesis > organelle machinery > RNA polymerase activities > plastid-encoded RNA polymerase (PEP) complex > core components > core component RpoB (1); RNA biosynthesis > organelle machinery > RNA polymerase activities > plastid-encoded RNA polymerase (PEP) complex > core components > core component RpoC1 (3); RNA biosynthesis > organelle machinery > RNA polymerase activities > plastid-encoded RNA polymerase (PEP) complex > core components > core component RpoC2 (2)
